Pathway: Styrene degradation - Mycobacterium spongiae
KEGG pathway mspg00643
Organism: Mycobacterium spongiae (Prokaryotes > Bacteria > Actinomycetota > Mycobacterium)
The steps and any description are KEGG's general ones. This genome's genes are matched to them by orthology.
Class: Metabolism > Xenobiotics biodegradation and metabolism

Reactions:
Homogentisate => 4-Maleylacetoacetate. Homogentisate + Oxygen <=> 4-Maleylacetoacetate (R02519, EC 1.13.11.5). Catalysed by homogentisate 1,2-dioxygenase: F6B93_06145.
Acrylamide => Acrylic acid. Acrylic acid + Ammonia <=> Acrylamide + H2O (R05551, EC 3.5.1.4). Catalysed by amidase: F6B93_03765, F6B93_04150, F6B93_07090, F6B93_07375, F6B93_12170, F6B93_14465, F6B93_14945, F6B93_16680, F6B93_19200, F6B93_20005.
2-Phenylacetamide => Phenylacetic acid. 2-Phenylacetamide + H2O <=> Phenylacetic acid + Ammonia (R02540, EC 3.5.1.4). Catalysed by amidase: F6B93_03765, F6B93_04150, F6B93_07090, F6B93_07375, F6B93_12170, F6B93_14465, F6B93_14945, F6B93_16680, F6B93_19200, F6B93_20005.
Phenylacetonitrile => Phenylacetic acid. Phenylacetonitrile + 2 H2O <=> Phenylacetic acid + Ammonia (R07855, EC 3.5.5.1). Catalysed by nitrilase: F6B93_12225.
